Organism: Ktedonobacter racemifer DSM 44963. Proteins placed by automatic annotation (unreviewed entries).

Sub-pathway: UDP-N-acetyl-alpha-D-glucosamine from N-acetyl-alpha-D-glucosamine 1-phosphate
Step 1 of 1: UDP-N-acetylglucosamine diphosphorylase (EC 2.7.7.23); glucosamine-1-phosphate N-acetyltransferase (EC 2.3.1.157). Genes: glmU (Krac_6817, D6TPH8)
  N-acetyl-alpha-D-glucosamine 1-phosphate + UTP + H(+) = UDP-N-acetyl-alpha-D-glucosamine + diphosphate [RHEA:13509]
  alpha-D-glucosamine 1-phosphate + acetyl-CoA = N-acetyl-alpha-D-glucosamine 1-phosphate + CoA + H(+) [RHEA:13725]

Pathway: UDP-N-acetyl-alpha-D-glucosamine biosynthesis (nucleotide-sugar biosynthesis) in Ktedonobacter racemifer DSM 44963.
